EMBL GEMs Shewanella waksmanii ATCC BAA 643: Nucleotides
Organism: Shewanella waksmanii ATCC BAA 643
3 reactions and 3 genes.
The model file names no subsystems; reactions are grouped by the subsystem or pathway that their identifiers have in BiGG, VMH, KEGG or MetaCyc, so a group may be only a fragment of its pathway.

reaction | equation | compartment | EC | gene rule | PMID
CPK1: Adenylate kinase | CMP + CTP <-> 2 CDP | cytosol | - | WP_028773005.1 | -
CYTK2_1: Adenylate kinase | CTP + DCMP <-> CDP + DCDP | cytosol | - | WP_028773005.1 | -
SADT: Sulfate adenylyltransferase | ATP + H+ + Sulfate -> Adenosine 5'-phosphosulfate + Diphosphate | cytosol | 2.7.7.4 | WP_028771765.1 and WP_028771766.1 | -